DNA replication in Mycobacterium ulcerans Agy99

Class: Genetic information processing. Proteins placed by automatic annotation (unreviewed entries).

Member: ribonucleoside-diphosphate reductase (EC 1.17.4.1). Genes: nrdE (MUL_1878, A0PPS1), nrdF2 (MUL_1883, A0PPS6)
  a 2'-deoxyribonucleoside 5'-diphosphate + [thioredoxin]-disulfide + H2O = a ribonucleoside 5'-diphosphate + [thioredoxin]-dithiol [RHEA:23252]
